# Arginine biosynthesis - Candidatus Methylospira mobilis
KEGG pathway mmob00220
Organism: Candidatus Methylospira mobilis (Prokaryotes > Bacteria > other Gammaproteobacteria > Methylospira)
Derived from the reference map by orthology, which does not show that the pathway is active here.
Class: Metabolism > Amino acid metabolism

## Ornithine biosynthesis, glutamate => ornithine (module M00028, complete in this genome)
(1) L-Glutamate => N-Acetyl-L-glutamate. Acetyl-CoA + L-Glutamate <=> CoA + N-Acetyl-L-glutamate (R00259, EC 2.3.1.1). Catalysed by glutamate N-acetyltransferase / amino-acid N-acetyltransferase: argJ (F6R98_04895); amino-acid N-acetyltransferase: F6R98_09735.
(2) N-Acetyl-L-glutamate => N-Acetyl-L-glutamate 5-phosphate. ATP + N-Acetyl-L-glutamate <=> ADP + N-Acetyl-L-glutamate 5-phosphate (R02649, EC 2.7.2.8). Catalysed by acetylglutamate kinase: argB (F6R98_15425).
(3) N-Acetyl-L-glutamate 5-phosphate => N-Acetyl-L-glutamate 5-semialdehyde. N-Acetyl-L-glutamate 5-semialdehyde + Orthophosphate + NADP+ <=> N-Acetyl-L-glutamate 5-phosphate + NADPH + H+ (R03443, EC 1.2.1.38). Catalysed by N-acetyl-gamma-glutamyl-phosphate reductase: F6R98_07665.
(4) N-Acetyl-L-glutamate 5-semialdehyde => N-Acetylornithine. N-Acetylornithine + 2-Oxoglutarate <=> N-Acetyl-L-glutamate 5-semialdehyde + L-Glutamate (R02283, EC 2.6.1.11). Catalysed by acetylornithine/N-succinyldiaminopimelate aminotransferase: F6R98_18130, F6R98_13015.
(5) N-Acetylornithine => L-Ornithine. N-Acetylornithine + H2O <=> Acetate + L-Ornithine (R00669, EC 3.5.1.16). Catalysed by acetylornithine deacetylase: argE (F6R98_09730), F6R98_18140. Alternatively: N-Acetylornithine + L-Glutamate <=> L-Ornithine + N-Acetyl-L-glutamate (R02282, EC 2.3.1.35). Catalysed by glutamate N-acetyltransferase / amino-acid N-acetyltransferase: argJ.

## Arginine biosynthesis, ornithine => arginine (module M00844, complete in this genome)
(1) Carbamoyl phosphate + L-Ornithine => L-Citrulline. Carbamoyl phosphate + L-Ornithine <=> Orthophosphate + L-Citrulline (R01398, EC 2.1.3.3). Catalysed by ornithine carbamoyltransferase: argF (F6R98_13020).
(2) L-Citrulline + L-Aspartate => N-(L-Arginino)succinate. ATP + L-Citrulline + L-Aspartate <=> AMP + Diphosphate + N-(L-Arginino)succinate (R01954, EC 6.3.4.5). Catalysed by argininosuccinate synthase: F6R98_18730.
(3) N-(L-Arginino)succinate => L-Arginine + Fumarate. N-(L-Arginino)succinate <=> Fumarate + L-Arginine (R01086, EC 4.3.2.1). Catalysed by argininosuccinate lyase: argH (F6R98_19065).

## Ornithine-ammonia cycle (module M00978, partly present)
(1) Ammonia => L-Glutamine. ATP + L-Glutamate + Ammonia <=> ADP + Orthophosphate + L-Glutamine (R00253, EC 6.3.1.2). Catalysed by glutamine synthetase: F6R98_05660.
(2) L-Glutamine => Carbamoyl phosphate. 2 ATP + L-Glutamine + HCO3- + H2O <=> 2 ADP + Orthophosphate + L-Glutamate + Carbamoyl phosphate (R00575, EC 6.3.5.5). Catalysed by carbamoyl-phosphate synthase large subunit: carB (F6R98_10115); carbamoyl-phosphate synthase small subunit: carA (F6R98_10120).
(3) Carbamoyl phosphate => L-Citrulline. Reaction R01398 (argF), as in step 1 of module M00844.
(4) L-Citrulline => N-(L-Arginino)succinate. Reaction R01954 (F6R98_18730), as in step 2 of module M00844.
(5) N-(L-Arginino)succinate => L-Arginine. Reaction R01086 (argH), as in step 3 of module M00844.
(6) L-Arginine => CO2 + Ammonia. Reaction R13308. No gene is listed for this step.

## Further reactions
- N-Acetyl-L-citrulline => L-Citrulline. N-Acetyl-L-citrulline + H2O <=> Acetate + L-Citrulline (R09107, EC 3.5.1.16). Catalysed by acetylornithine deacetylase: argE, F6R98_18140.
- L-Glutamine => Ammonia. L-Glutamine + H2O <=> L-Glutamate + Ammonia (R00256, EC 6.3.5.5). Catalysed by carbamoyl-phosphate synthase large subunit: carB; carbamoyl-phosphate synthase small subunit: carA.
- 2-Oxoglutarate => L-Glutamate. L-Aspartate + 2-Oxoglutarate <=> Oxaloacetate + L-Glutamate (R00355, EC 2.6.1.1). Catalysed by aspartate aminotransferase: F6R98_11160.

## Compounds on the reference map, across all species
CO2; Ammonia; L-Glutamate; 2-Oxoglutarate; L-Aspartate; L-Arginine; L-Glutamine; L-Ornithine; Urea; Fumarate; Carbamoyl phosphate; L-Citrulline; N-Acetylornithine; N-Acetyl-L-glutamate; Urea-1-carboxylate; N-Acetyl-L-glutamate 5-semialdehyde; N-(L-Arginino)succinate; N-Acetyl-L-glutamate 5-phosphate; N-Acetyl-L-citrulline; LysW-L-glutamate; LysW-L-glutamyl 5-phosphate; LysW-L-glutamate 5-semialdehyde; LysW-L-ornithine

## Modules complete in this genome
- Ornithine biosynthesis, glutamate => ornithine (M00028)
- Arginine biosynthesis, ornithine => arginine (M00844)

## Related pathways
- Citrate cycle (TCA cycle); Pyrimidine metabolism; Alanine, aspartate and glutamate metabolism; Arginine and proline metabolism; D-Amino acid metabolism; Nitrogen metabolism
